Hydrogen sulfide biosynthesis in Acidihalobacter prosperus

Class: Sulfur metabolism. Proteins placed by automatic annotation (unreviewed entries).

Sub-pathway: sulfite from sulfate
Step 1 of 3: sulfate adenylyltransferase (EC 2.7.7.4). Genes: sat (Thpro_022029, A0A1A6C553)
  sulfate + ATP + H(+) = adenosine 5'-phosphosulfate + diphosphate [RHEA:18133]

Sub-pathway: hydrogen sulfide from sulfite (NADPH route)
Step 1 of 1: assimilatory sulfite reductase (NADPH) (EC 1.8.1.2). Genes: Thpro_022025 (A0A1A6C560)
  hydrogen sulfide + 3 NADP(+) + 3 H2O = sulfite + 3 NADPH + 4 H(+) [RHEA:13801]
